EMBL GEMs Selenihalanaerobacter shriftii ATCC BAA 73: Amino acids and related molecules
Organism: Selenihalanaerobacter shriftii ATCC BAA 73
12 reactions and 10 genes.
The model file names no subsystems; reactions are grouped by the subsystem or pathway that their identifiers have in BiGG, VMH, KEGG or MetaCyc, so a group may be only a fragment of its pathway.

- N2-Acetyl-L-ornithine + H2O → Acetate + L Ornithine in the cytosol. Acetylornithine deacetylase (EC 3.5.1.14, 3.5.1.16), encoded by WP_078809819.1.
- Carbamoyl phosphate + L Ornithine ⇌ L-Citrulline + H+ + Phosphate in the cytosol. Ornithine carbamoyltransferase (EC 2.1.3.3), encoded by WP_078808739.1.
- N2-Acetyl-L-ornithine + L-Glutamate ⇌ N-Acetyl-L-glutamate + L Ornithine in the cytosol. Ornithine transacetylase (EC 2.3.1.35), encoded by WP_078808753.1.
- L-Arginine + H2O → Urea + L Ornithine in the cytosol. Arginase (EC 3.5.3.1), encoded by WP_078810877.1.
- (R)-2,3-Dihydroxy-3-methylpentanoate → H2O + R 2 Oxo 3 methylpentanoate in the cytosol. Dihydroxy acid dehydratase  2 3 dihydroxy 3 methylpentanoate, no gene assigned.
- H2O + L-Isoleucine + NAD+ ⇌ H+ + NADH + Ammonium + R 2 Oxo 3 methylpentanoate in the cytosol. Isoleucine dehydrogenase (EC 1.4.1.20, 1.4.1.9), encoded by WP_078810430.1.
- L-Glutamine + 5-[(5-phospho-1-deoxyribulos-1-ylamino)methylideneamino]-1-(5-phosphoribosyl)imidazole-4-carboxamide → 5-Amino-1-(5-Phospho-D-ribosyl)imidazole-4-carboxamide + D-erythro-1-(Imidazol-4-yl)glycerol 3-phosphate + L-Glutamate + 2 H+ in the cytosol. Imidazole glycerol 3 phosphate synthase (EC 2.4.2.-, 4.1.3.-, 4.3.2.), encoded by WP_078808689.1.
- D-erythro-1-(Imidazol-4-yl)glycerol 3-phosphate + H+ → H2O + 3-(Imidazol-4-yl)-2-oxopropyl phosphate in the cytosol. Imidazoleglycerol phosphate dehydratase (EC 4.2.1.19), encoded by WP_078808692.1.
- L-Glutamate + 3-(Imidazol-4-yl)-2-oxopropyl phosphate → 2-Oxoglutarate + H+ + L-Histidinol phosphate in the cytosol. Histidinol phosphate transaminase (EC 2.6.1.9), encoded by WP_078809645.1.
- H2O + 4-Imidazolone-5-propanoate → N-Formimidoyl-L-glutamate in the cytosol. Imidazolonepropionase (EC 3.5.2, 3.5.2.7), encoded by WP_078810035.1.
- H+ + H2O + 1-(5-Phosphoribosyl)-AMP → 1-(5-Phosphoribosyl)-5-[(5-phosphoribosylamino)methylideneamino]imidazole-4-carboxamide in the cytosol. Phosphoribosyl AMP cyclohydrolase (EC 3.5.4.19), encoded by WP_078808688.1.
- O-Succinyl-L-homoserine + Methanethiol → H+ + L-Methionine + Succinate in the cytosol. O succinylhomoserine lyase  methanethiol (EC 4.2.99.9), no gene assigned.

Genes: WP_078809819.1, WP_078810877.1, WP_078809645.1, WP_078808689.1, WP_078808692.1, WP_078810430.1, WP_078810035.1, WP_078808739.1, WP_078808753.1, WP_078808688.1